Protein sumoylation in Toxoplasma gondii VEG

Class: Protein modification. Proteins placed by automatic annotation (unreviewed entries).

Other members. Genes: TGVEG_305760 (A0A125YPK1)
